Lysine biosynthesis in Lentilactobacillus otakiensis DSM 19908 = JCM 15040
Subsystem of Lactobacillus otakiensis DSM 19908 = JCM 15040 (Tjmoutinho/Lactobacillus), a genome-scale metabolic model of Lentilactobacillus otakiensis DSM 19908 = JCM 15040. It holds 7 reactions and 4 genes.
The model file names no subsystems; reactions are grouped by the subsystem or pathway that their identifiers have in BiGG, VMH, KEGG or MetaCyc, so a group may be only a fragment of its pathway.

- H2O + N-acetyl-LL-2,6-diaminopimelate <-> Acetate + LL-2,6-Diaminopimelate in the cytosol. N6-Acetyl-LL-2,6-diaminoheptanedioate amidohydrolase (EC 3.5.1.47), encoded by 1423780_._3_._peg_._1434.
- LL-2,6-Diaminopimelate <-> meso-2,6-Diaminopimelate in the cytosol. LL-2,6-Diaminoheptanedioate 2-epimerase (EC 5.1.1.7), encoded by 1423780_._3_._peg_._1439.
- H+ + meso-2,6-Diaminopimelate <-> CO2 + L-Lysine in the cytosol. meso-2,6-diaminoheptanedioate carboxy-lyase (L-lysine-forming) (EC 4.1.1.20), encoded by 1423780_._3_._peg_._1436.
- ATP + meso-2,6-Diaminopimelate + UDP-N-acetylmuramoyl-L-alanyl-D-glutamate -> ADP + Phosphate + H+ + UDP-N-acetylmuramoyl-L-alanyl-D-gamma-glutamyl-meso-2-6-diaminopimelate in the cytosol. UDP-N-acetylmuramoyl-L-alanyl-D-glutamate:(L)-meso-2,6-diaminoheptanedioate gamma-ligase (ADP-forming) (EC 6.3.2.13), no gene assigned.
- ATP + Ala-Ala + UDP-N-acetylmuramoyl-L-alanyl-D-gamma-glutamyl-meso-2-6-diaminopimelate -> ADP + Phosphate + H+ + UDP-N-acetylmuramoyl-L-alanyl-D-glutamyl-6-carboxy-L-lysyl-D-alanyl- D-alanine in the cytosol. UDP-N-acetylmuramoyl-L-alanyl-D-glutamyl-meso-2,6-diaminoheptanedioate:D-alanyl-D-alanine ligase(ADP-forming) (EC 6.3.2.10, 6.3.2.15), no gene assigned.
- L-2-Amino-6-oxopimelate -> H2O + H+ + tetrahydrodipicolinate in the cytosol. rxn03012 (EC 3.5.99.-), no gene assigned.
- H2O + Acetyl-CoA + tetrahydrodipicolinate <-> CoA + L-2-Acetamido-6-oxopimelate in the cytosol. Acetyl-CoA:L-2,3,4,5-tetrahydrodipicolinate N2-acetyltransferase (EC 2.3.1.89), encoded by 1423780_._3_._peg_._1435.

Genes: 1423780_._3_._peg_._1435, 1423780_._3_._peg_._1439, 1423780_._3_._peg_._1434, 1423780_._3_._peg_._1436